Secondary metabolism > terpenoids > isoprenyl diphosphate biosynthesis > geranyl diphosphate synthase complex > regulatory subunit SSU/IDS12
Chenopodium quinoa, MapMan bin assignment (PLAZA 5.0)

Identifier: 9.1.3.1.2
Parent bin: Secondary metabolism > terpenoids > isoprenyl diphosphate biosynthesis > geranyl diphosphate synthase complex

Genes assigned to this bin (1):
- AUR62009997
